Gluconeogenesis in Phenylobacterium hankyongense

Class: Carbohydrate biosynthesis. Proteins placed by automatic annotation (unreviewed entries).

Member: phosphoenolpyruvate carboxykinase (GTP) (EC 4.1.1.32). Genes: pckG (DJ021_13970, A0A328B744)
  oxaloacetate + GTP = phosphoenolpyruvate + GDP + CO2 [RHEA:10388]
Member: glucose-6-phosphate isomerase (EC 5.3.1.9). Genes: pgi (DJ021_08415, A0A328B1P4)
  alpha-D-glucose 6-phosphate = beta-D-fructose 6-phosphate [RHEA:11816]
Member: triose-phosphate isomerase (EC 5.3.1.1). Genes: tpiA (DJ021_15655, A0A328B427)
  D-glyceraldehyde 3-phosphate = dihydroxyacetone phosphate [RHEA:18585]
